EMBL GEMs Rhizobium oryzae CGMCC 1 7048: Alanine and Aspartate Metabolism
Organism: Rhizobium oryzae CGMCC 1 7048
5 reactions and 10 genes.
The model file names no subsystems; reactions are grouped by the subsystem or pathway that their identifiers have in BiGG, VMH, KEGG or MetaCyc, so a group may be only a fragment of its pathway.

- L-Alanine <-> D-Alanine in the cytosol. Alanine racemase (EC 5.1.1.1), encoded by WP_075629198.1.
- D-Alanine + FAD + H2O -> FADH2 + Ammonium + Pyruvate in the cytosol. D-Amino acid dehydrogenase (EC 1.4.99.1), encoded by WP_075629737.1.
- 2-Oxoglutarate + L-Alanine <-> L-Glutamate + Pyruvate in the cytosol. L-alanine transaminase (EC 2.6.1.2), encoded by WP_075627737.1 or WP_075629470.1.
- 2-Oxoglutarate + L-Aspartate <-> L-Glutamate + Oxaloacetate in the cytosol. Aspartate transaminase (EC 2.6.1.1), encoded by WP_075625372.1 or WP_075625671.1 or WP_075626420.1 or WP_075628201.1 or WP_075629450.1.
- L-Aspartate + H2O + O2 -> Hydrogen peroxide + Ammonium + Oxaloacetate in the cytosol. L-aspartate oxidase (EC 1.4.3.2), encoded by WP_075629010.1.